# Purine metabolism - Aestuarium zhoushanense
KEGG pathway rbz00230
Organism: Aestuarium zhoushanense (Prokaryotes > Bacteria > Alphaproteobacteria > Aestuarium)
Genes are placed on KEGG's reference pathway by orthology. The organism may not use every step.
Class: Metabolism > Nucleotide metabolism

[De novo purine biosynthesis, PRPP + glutamine => IMP (module M00048, complete in this genome)]
(1) 5-Phospho-alpha-D-ribose 1-diphosphate + L-Glutamine => 5-Phosphoribosylamine. 5-Phosphoribosylamine + Diphosphate + L-Glutamate <=> L-Glutamine + 5-Phospho-alpha-D-ribose 1-diphosphate + H2O (R01072, EC 2.4.2.14). Catalysed by amidophosphoribosyltransferase: B9057_08650.
(2) 5-Phosphoribosylamine => 5'-Phosphoribosylglycinamide. ATP + 5-Phosphoribosylamine + Glycine <=> ADP + Orthophosphate + 5'-Phosphoribosylglycinamide (R04144, EC 6.3.4.13). Catalysed by phosphoribosylamine---glycine ligase: B9057_03520.
(3) 5'-Phosphoribosylglycinamide => 5'-Phosphoribosyl-N-formylglycinamide. 10-Formyltetrahydrofolate + 5'-Phosphoribosylglycinamide <=> Tetrahydrofolate + 5'-Phosphoribosyl-N-formylglycinamide (R04325, EC 2.1.2.2). Catalysed by phosphoribosylglycinamide formyltransferase 1: B9057_06465.
(4) 5'-Phosphoribosyl-N-formylglycinamide => 2-(Formamido)-N1-(5'-phosphoribosyl)acetamidine. ATP + 5'-Phosphoribosyl-N-formylglycinamide + L-Glutamine + H2O <=> ADP + Orthophosphate + 2-(Formamido)-N1-(5'-phosphoribosyl)acetamidine + L-Glutamate (R04463, EC 6.3.5.3). Catalysed by phosphoribosylformylglycinamidine synthase subunit PurS: B9057_06295; phosphoribosylformylglycinamidine synthase subunit PurQ / glutaminase: B9057_06300; phosphoribosylformylglycinamidine synthase subunit PurL: B9057_05770.
(5) 2-(Formamido)-N1-(5'-phosphoribosyl)acetamidine => Aminoimidazole ribotide. ATP + 2-(Formamido)-N1-(5'-phosphoribosyl)acetamidine <=> ADP + Orthophosphate + Aminoimidazole ribotide (R04208, EC 6.3.3.1). Catalysed by phosphoribosylformylglycinamidine cyclo-ligase: B9057_06460.
(6) Aminoimidazole ribotide => 5-Carboxyamino-1-(5-phospho-D-ribosyl)imidazole. ATP + Aminoimidazole ribotide + HCO3- <=> ADP + Orthophosphate + 5-Carboxyamino-1-(5-phospho-D-ribosyl)imidazole (R07404, EC 6.3.4.18). Catalysed by 5-(carboxyamino)imidazole ribonucleotide synthase: B9057_04385.
(7) 5-Carboxyamino-1-(5-phospho-D-ribosyl)imidazole <=> 1-(5-Phospho-D-ribosyl)-5-amino-4-imidazolecarboxylate (R07405, EC 5.4.99.18). Catalysed by 5-(carboxyamino)imidazole ribonucleotide mutase: B9057_04390.
(8) 1-(5-Phospho-D-ribosyl)-5-amino-4-imidazolecarboxylate <=> 1-(5'-Phosphoribosyl)-5-amino-4-(N-succinocarboxamide)-imidazole. ATP + 1-(5-Phospho-D-ribosyl)-5-amino-4-imidazolecarboxylate + L-Aspartate <=> ADP + Orthophosphate + 1-(5'-Phosphoribosyl)-5-amino-4-(N-succinocarboxamide)-imidazole (R04591, EC 6.3.2.6). Catalysed by phosphoribosylaminoimidazole-succinocarboxamide synthase: B9057_06290.
(9) 1-(5'-Phosphoribosyl)-5-amino-4-(N-succinocarboxamide)-imidazole <=> 1-(5'-Phosphoribosyl)-5-amino-4-imidazolecarboxamide. 1-(5'-Phosphoribosyl)-5-amino-4-(N-succinocarboxamide)-imidazole <=> Fumarate + 1-(5'-Phosphoribosyl)-5-amino-4-imidazolecarboxamide (R04559, EC 4.3.2.2). Catalysed by adenylosuccinate lyase: B9057_05475.
(10) 1-(5'-Phosphoribosyl)-5-amino-4-imidazolecarboxamide => 1-(5'-Phosphoribosyl)-5-formamido-4-imidazolecarboxamide. 10-Formyltetrahydrofolate + 1-(5'-Phosphoribosyl)-5-amino-4-imidazolecarboxamide <=> Tetrahydrofolate + 1-(5'-Phosphoribosyl)-5-formamido-4-imidazolecarboxamide (R04560, EC 2.1.2.3). Catalysed by phosphoribosylaminoimidazolecarboxamide formyltransferase / IMP cyclohydrolase: B9057_00255.
(11) 1-(5'-Phosphoribosyl)-5-formamido-4-imidazolecarboxamide <=> IMP. IMP + H2O <=> 1-(5'-Phosphoribosyl)-5-formamido-4-imidazolecarboxamide (R01127, EC 3.5.4.10). Catalysed by phosphoribosylaminoimidazolecarboxamide formyltransferase / IMP cyclohydrolase: B9057_00255.

[Adenine ribonucleotide degradation, AMP => Urate (module M00958, complete in this genome)]
(1) AMP => IMP. Reaction R00181. No gene is listed for this step.
(2) IMP => Inosine. IMP + H2O <=> Inosine + Orthophosphate (R01126, EC 3.1.3.5). Catalysed by 5'/3'-nucleotidase: B9057_08665; 5'-nucleotidase / UDP-sugar diphosphatase: B9057_09385.
(3) From the substrate of step 1: AMP => Adenosine. AMP + H2O <=> Adenosine + Orthophosphate (R00183, EC 3.1.3.5). Catalysed by 5'/3'-nucleotidase: B9057_08665; 5'-nucleotidase / UDP-sugar diphosphatase: B9057_09385.
(4) Adenosine => Inosine. Adenosine + H2O <=> Inosine + Ammonia (R01560, EC 3.5.4.4). Catalysed by adenosine deaminase: B9057_09490; purine-nucleoside/S-methyl-5'-thioadenosine phosphorylase / adenosine deaminase: B9057_04430.
(5) Inosine <=> Hypoxanthine. Inosine + Orthophosphate <=> Hypoxanthine + alpha-D-Ribose 1-phosphate (R01863, EC 2.4.2.1). Catalysed by purine-nucleoside phosphorylase: B9057_02240; purine-nucleoside phosphorylase: B9057_00650; purine-nucleoside/S-methyl-5'-thioadenosine phosphorylase / adenosine deaminase: B9057_04430.
(6) Hypoxanthine => Xanthine. Hypoxanthine + NAD+ + H2O <=> Xanthine + NADH + H+ (R01768, EC 1.17.1.4). Catalysed by xanthine dehydrogenase small subunit: B9057_02470; xanthine dehydrogenase large subunit: B9057_02465.
(7) Xanthine => Urate. Xanthine + NAD+ + H2O <=> Urate + NADH + H+ (R02103, EC 1.17.1.4). Catalysed by xanthine dehydrogenase small subunit: B9057_02470; xanthine dehydrogenase large subunit: B9057_02465.

[Guanine ribonucleotide biosynthesis, IMP => GDP,GTP (module M00050, complete in this genome)]
(1) IMP => Xanthosine 5'-phosphate. IMP + NAD+ + H2O <=> Xanthosine 5'-phosphate + NADH + H+ (R01130, EC 1.1.1.205). Catalysed by IMP dehydrogenase: B9057_06625.
(2) Xanthosine 5'-phosphate => GMP. ATP + Xanthosine 5'-phosphate + Ammonia <=> AMP + Diphosphate + GMP (R01230, EC 6.3.5.2). Catalysed by GMP synthase (glutamine-hydrolysing): B9057_06860. Alternatively: ATP + Xanthosine 5'-phosphate + L-Glutamine + H2O <=> AMP + Diphosphate + GMP + L-Glutamate (R01231, EC 6.3.5.2). Catalysed by GMP synthase (glutamine-hydrolysing): B9057_06860.
(3) GMP <=> GDP. ATP + GMP <=> ADP + GDP (R00332, EC 2.7.4.8). Catalysed by guanylate kinase: B9057_07025.
(4) GDP <=> GTP. ATP + GDP <=> ADP + GTP (R00330, EC 2.7.4.6). Catalysed by nucleoside-diphosphate kinase: B9057_08305.

[Adenine ribonucleotide biosynthesis, IMP => ADP,ATP (module M00049, complete in this genome)]
(1) IMP => N6-(1,2-Dicarboxyethyl)-AMP. GTP + IMP + L-Aspartate <=> GDP + Orthophosphate + N6-(1,2-Dicarboxyethyl)-AMP (R01135, EC 6.3.4.4). Catalysed by adenylosuccinate synthase: B9057_10825.
(2) N6-(1,2-Dicarboxyethyl)-AMP => AMP. N6-(1,2-Dicarboxyethyl)-AMP <=> Fumarate + AMP (R01083, EC 4.3.2.2). Catalysed by adenylosuccinate lyase: B9057_05475.
(3) AMP <=> ADP. ATP + AMP <=> 2 ADP (R00127, EC 2.7.4.3). Catalysed by adenylate kinase: B9057_01095.
(4) ADP <=> ATP. ATP + NDP <=> ADP + Nucleoside triphosphate (R00331, EC 2.7.4.6). Catalysed by nucleoside-diphosphate kinase: B9057_08305.

[Guanine ribonucleotide degradation, GMP => Urate (module M00959, complete in this genome)]
(1) GMP => Guanosine. GMP + H2O <=> Guanosine + Orthophosphate (R01227, EC 3.1.3.5). Catalysed by 5'/3'-nucleotidase: B9057_08665; 5'-nucleotidase / UDP-sugar diphosphatase: B9057_09385.
(2) Guanosine <=> Guanine. Guanosine + Orthophosphate <=> Guanine + alpha-D-Ribose 1-phosphate (R02147, EC 2.4.2.1). Catalysed by purine-nucleoside phosphorylase: B9057_02240; purine-nucleoside phosphorylase: B9057_00650; purine-nucleoside/S-methyl-5'-thioadenosine phosphorylase / adenosine deaminase: B9057_04430.
(3) Guanine => Xanthine. Guanine + H2O <=> Xanthine + Ammonia (R01676, EC 3.5.4.3). Catalysed by guanine deaminase: B9057_04845.
(4) Xanthine => Urate. Reaction R02103 (B9057_02470, B9057_02465), as in step 7 of module M00958.

[Deoxyribonucleotide biosynthesis, ADP/GDP/CDP/UDP => dATP/dGTP/dCTP/dUTP (module M00053, partly present)]
(1) ADP => dADP. dADP + Thioredoxin disulfide + H2O <=> Thioredoxin + ADP (R02017, EC 1.17.4.1). Catalysed by ribonucleoside-diphosphate reductase alpha chain: B9057_06170, B9057_02510.
(2) dADP <=> dATP. ATP + dADP <=> ADP + dATP (R01137, EC 2.7.4.6). Catalysed by nucleoside-diphosphate kinase: B9057_08305.
(3) New starting compound: GDP => dGDP. dGDP + Thioredoxin disulfide + H2O <=> GDP + Thioredoxin (R02019, EC 1.17.4.1). Catalysed by ribonucleoside-diphosphate reductase alpha chain: B9057_06170, B9057_02510.
(4) dGDP <=> dGTP. ATP + dGDP <=> ADP + dGTP (R01857, EC 2.7.4.6). Catalysed by nucleoside-diphosphate kinase: B9057_08305.
(5) New starting compound: CDP => dCDP. dCDP + Thioredoxin disulfide + H2O <=> Thioredoxin + CDP (R02024, EC 1.17.4.1). Catalysed by ribonucleoside-diphosphate reductase alpha chain: B9057_06170, B9057_02510.
(6) dCDP => dCTP. ATP + dCDP <=> ADP + dCTP (R02326, EC 2.7.4.6). Catalysed by nucleoside-diphosphate kinase: B9057_08305.
(7) New starting compound: UDP => dUDP. dUDP + Thioredoxin disulfide + H2O <=> Thioredoxin + UDP (R02018, EC 1.17.4.1). Catalysed by ribonucleoside-diphosphate reductase alpha chain: B9057_06170, B9057_02510.
(8) dUDP => dUTP. ATP + dUDP <=> ADP + dUTP (R02331, EC 2.7.4.6). Catalysed by nucleoside-diphosphate kinase: B9057_08305.

[Further reactions]
  5-Hydroxyisourate => 5-Hydroxy-2-oxo-4-ureido-2,5-dihydro-1H-imidazole-5-carboxylate. 5-Hydroxyisourate + H2O <=> 5-Hydroxy-2-oxo-4-ureido-2,5-dihydro-1H-imidazole-5-carboxylate (R06601, EC 3.5.2.17). Catalysed by 5-hydroxyisourate hydrolase: B9057_04270.
  (S)-Allantoin <=> Allantoate. (S)-Allantoin + H2O <=> Allantoate (R02425, EC 3.5.2.5). Catalysed by allantoinase: B9057_04275.
  D-Ribose 5-phosphate => 5-Phospho-alpha-D-ribose 1-diphosphate. ATP + D-Ribose 5-phosphate <=> AMP + 5-Phospho-alpha-D-ribose 1-diphosphate (R01049, EC 2.7.6.1). Catalysed by ribose-phosphate pyrophosphokinase: B9057_02995.
  1-(5'-Phosphoribosyl)-5-amino-4-imidazolecarboxamide <=> 5-Amino-4-imidazolecarboxyamide. 1-(5'-Phosphoribosyl)-5-amino-4-imidazolecarboxamide + Diphosphate <=> 5-Amino-4-imidazolecarboxyamide + 5-Phospho-alpha-D-ribose 1-diphosphate (R04378, EC 2.4.2.7). Catalysed by adenine phosphoribosyltransferase: B9057_01855.
  AMP => Adenine. AMP + H2O <=> Adenine + D-Ribose 5-phosphate (R00182, EC 3.2.2.4). Catalysed by AMP nucleosidase: B9057_13280.
  Adenine => Hypoxanthine. Adenine + H2O <=> Hypoxanthine + Ammonia (R01244, EC 3.5.4.2). Catalysed by adenine deaminase: B9057_09850.
  Hypoxanthine => IMP. IMP + Diphosphate <=> Hypoxanthine + 5-Phospho-alpha-D-ribose 1-diphosphate (R01132, EC 2.4.2.8). Catalysed by hypoxanthine phosphoribosyltransferase: B9057_06900.
  Adenine <=> Deoxyadenosine. Deoxyadenosine + Orthophosphate <=> Adenine + 2-Deoxy-D-ribose 1-phosphate (R02557, EC 2.4.2.1). Catalysed by purine-nucleoside phosphorylase: B9057_02240; purine-nucleoside phosphorylase: B9057_00650.
  dAMP <=> dADP. ATP + dAMP <=> ADP + dADP (R01547, EC 2.7.4.3). Catalysed by adenylate kinase: B9057_01095.
  dAMP <=> Deoxyadenosine. dAMP + H2O <=> Deoxyadenosine + Orthophosphate (R02088, EC 3.1.3.5, 3.1.3.89). Catalysed by 5'/3'-nucleotidase: B9057_08665; 5'-nucleotidase: B9057_13950; 5'-nucleotidase / UDP-sugar diphosphatase: B9057_09385.
  Deoxyadenosine => Deoxyinosine. Deoxyadenosine + H2O <=> Deoxyinosine + Ammonia (R02556, EC 3.5.4.4). Catalysed by adenosine deaminase: B9057_09490.
  Deoxyinosine <=> Hypoxanthine. Deoxyinosine + Orthophosphate <=> Hypoxanthine + 2-Deoxy-D-ribose 1-phosphate (R02748, EC 2.4.2.1). Catalysed by purine-nucleoside phosphorylase: B9057_02240; purine-nucleoside phosphorylase: B9057_00650.
  AMP <=> Adenine. AMP + Diphosphate <=> Adenine + 5-Phospho-alpha-D-ribose 1-diphosphate (R00190, EC 2.4.2.7). Catalysed by adenine phosphoribosyltransferase: B9057_01855.
  Adenosine <=> Adenine. Adenosine + Orthophosphate <=> Adenine + alpha-D-Ribose 1-phosphate (R01561, EC 2.4.2.1). Catalysed by purine-nucleoside phosphorylase: B9057_02240; purine-nucleoside phosphorylase: B9057_00650; purine-nucleoside/S-methyl-5'-thioadenosine phosphorylase / adenosine deaminase: B9057_04430.
  Xanthine => Xanthosine 5'-phosphate. Xanthosine 5'-phosphate + Diphosphate <=> Xanthine + 5-Phospho-alpha-D-ribose 1-diphosphate (R02142, EC 2.4.2.22, 2.4.2.8). Catalysed by hypoxanthine phosphoribosyltransferase: B9057_06900; xanthine phosphoribosyltransferase: B9057_05895.
  Xanthosine 5'-phosphate => Xanthosine. Xanthosine 5'-phosphate + H2O <=> Xanthosine + Orthophosphate (R02719, EC 3.1.3.5). Catalysed by 5'/3'-nucleotidase: B9057_08665; 5'-nucleotidase / UDP-sugar diphosphatase: B9057_09385.
  Xanthosine <=> Xanthine. Xanthosine + Orthophosphate <=> Xanthine + alpha-D-Ribose 1-phosphate (R02297, EC 2.4.2.1). Catalysed by purine-nucleoside phosphorylase: B9057_02240; purine-nucleoside phosphorylase: B9057_00650.
  (S)-Ureidoglycine => (S)-Ureidoglycolate. (S)-Ureidoglycine + H2O <=> (S)-Ureidoglycolate + Ammonia (R05554, EC 3.5.3.26). Catalysed by (S)-ureidoglycine aminohydrolase: B9057_11350, B9057_04290.
  (S)-Ureidoglycolate <=> Urea + Glyoxylate. (S)-Ureidoglycolate <=> Glyoxylate + Urea (R00776, EC 4.3.2.3). Catalysed by ureidoglycolate lyase: B9057_04280.
  Urea => HCO3- + Ammonia. Urea + 2 H2O <=> HCO3- + 2 Ammonia (R13420, EC 3.5.1.5). Catalysed by urease subunit alpha: B9057_09830; urease subunit beta: B9057_09835; urease subunit gamma: B9057_09840.
  ATP => AMP. ATP + H2O <=> AMP + Diphosphate (R00087, EC 3.6.1.9). Catalysed by nucleoside triphosphate diphosphatase: B9057_08405.
  Guanine => GMP. GMP + Diphosphate <=> Guanine + 5-Phospho-alpha-D-ribose 1-diphosphate (R01229, EC 2.4.2.22, 2.4.2.8). Catalysed by hypoxanthine phosphoribosyltransferase: B9057_06900; xanthine phosphoribosyltransferase: B9057_05895.
  dGTP => dGMP. dGTP + H2O <=> dGMP + Diphosphate (R01855, EC 3.6.1.-). Catalysed by XTP/dITP diphosphohydrolase: B9057_13795.
  dGMP <=> Deoxyguanosine. dGMP + H2O <=> Deoxyguanosine + Orthophosphate (R01968, EC 3.1.3.5, 3.1.3.89). Catalysed by 5'/3'-nucleotidase: B9057_08665; 5'-nucleotidase: B9057_13950; 5'-nucleotidase / UDP-sugar diphosphatase: B9057_09385.
  dGMP <=> dGDP. ATP + dGMP <=> ADP + dGDP (R02090, EC 2.7.4.8). Catalysed by guanylate kinase: B9057_07025.
  N6-Succino-2-amino-2'-deoxyadenylate => dZMP. N6-Succino-2-amino-2'-deoxyadenylate <=> dZMP + Fumarate (R12851, EC 4.3.2.2). Catalysed by adenylosuccinate lyase: B9057_05475.
  dZMP => dZDP. dZMP + ATP <=> dZDP + ADP (R12852, EC 2.7.4.8). Catalysed by guanylate kinase: B9057_07025.
  dZDP => dZTP. dZDP + ATP <=> dZTP + ADP (R12853, EC 2.7.4.6). Catalysed by nucleoside-diphosphate kinase: B9057_08305.
  Deoxyguanosine <=> Guanine. Deoxyguanosine + Orthophosphate <=> Guanine + 2-Deoxy-D-ribose 1-phosphate (R01969, EC 2.4.2.1). Catalysed by purine-nucleoside phosphorylase: B9057_02240; purine-nucleoside phosphorylase: B9057_00650.
  dGTP => Deoxyguanosine. dGTP + H2O <=> Deoxyguanosine + Triphosphate (R01856, EC 3.1.5.1). Catalysed by dGTPase: B9057_08125.
  GTP => GMP. GTP + H2O <=> GMP + Diphosphate (R00426, EC 3.6.1.9). Catalysed by nucleoside triphosphate diphosphatase: B9057_08405.
  GTP => Guanosine 3'-diphosphate 5'-triphosphate. ATP + GTP <=> AMP + Guanosine 3'-diphosphate 5'-triphosphate (R00429, EC 2.7.6.5). Catalysed by GTP diphosphokinase / guanosine-3',5'-bis(diphosphate) 3'-diphosphatase: B9057_00730.
  Guanosine 3'-diphosphate 5'-triphosphate <=> Guanosine 3',5'-bis(diphosphate). Guanosine 3'-diphosphate 5'-triphosphate + H2O <=> Guanosine 3',5'-bis(diphosphate) + Orthophosphate (R03409, EC 3.6.1.11, 3.6.1.40). Catalysed by exopolyphosphatase / guanosine-5'-triphosphate,3'-diphosphate pyrophosphatase: B9057_06690, B9057_05005.
  Guanosine 3',5'-bis(diphosphate) <=> GDP. Guanosine 3',5'-bis(diphosphate) + H2O <=> GDP + Diphosphate (R00336, EC 3.1.7.2). Catalysed by GTP diphosphokinase / guanosine-3',5'-bis(diphosphate) 3'-diphosphatase: B9057_00730.
  IDP <=> ITP. ATP + IDP <=> ADP + ITP (R00722, EC 2.7.4.6). Catalysed by nucleoside-diphosphate kinase: B9057_08305.
  ITP => IMP. ITP + H2O <=> IMP + Diphosphate (R00720, EC 3.6.1.66). Catalysed by XTP/dITP diphosphohydrolase: B9057_13795; nucleoside triphosphate diphosphatase: B9057_08405.
  ADP-ribose => D-Ribose 5-phosphate. ADP-ribose + H2O <=> AMP + D-Ribose 5-phosphate (R01054, EC 3.6.1.13, 3.6.1.-). Catalysed by ADP-ribose diphosphatase: B9057_06395.
  alpha-D-Ribose 1-phosphate <=> D-Ribose 5-phosphate (R01057, EC 5.4.2.2, 5.4.2.7). Catalysed by phosphoglucomutase: B9057_10245; phosphopentomutase: B9057_09495.
  XTP => Xanthosine 5'-phosphate. XTP + H2O <=> Xanthosine 5'-phosphate + Diphosphate (R02720, EC 3.6.1.66). Catalysed by XTP/dITP diphosphohydrolase: B9057_13795.
  dIDP <=> dITP. ATP + dIDP <=> ADP + dITP (R03530, EC 2.7.4.6). Catalysed by nucleoside-diphosphate kinase: B9057_08305.
  dITP => 2'-Deoxyinosine 5'-phosphate. dITP + H2O <=> 2'-Deoxyinosine 5'-phosphate + Diphosphate (R03531, EC 3.6.1.66). Catalysed by XTP/dITP diphosphohydrolase: B9057_13795.
  2',3'-Cyclic AMP => 3'-AMP. 2',3'-Cyclic AMP + H2O <=> 3'-AMP (R03537, EC 3.1.4.16). Catalysed by 2',3'-cyclic-nucleotide 2'-phosphodiesterase: B9057_04860.
  3'-AMP => Adenosine. 3'-AMP + H2O <=> Adenosine + Orthophosphate (R01562, EC 3.1.3.6). Catalysed by 5'/3'-nucleotidase: B9057_08665.
  2',3'-Cyclic GMP => Guanosine 3'-phosphate. 2',3'-Cyclic GMP + H2O <=> Guanosine 3'-phosphate (R05135, EC 3.1.4.16). Catalysed by 2',3'-cyclic-nucleotide 2'-phosphodiesterase: B9057_04860.
  Guanosine 3'-phosphate => Guanosine. Guanosine 3'-phosphate + H2O <=> Guanosine + Orthophosphate (R02148, EC 3.1.3.6). Catalysed by 5'/3'-nucleotidase: B9057_08665.
  Sulfate => Adenylyl sulfate. ATP + Sulfate <=> Diphosphate + Adenylyl sulfate (R00529, EC 2.7.7.4). Catalysed by bifunctional enzyme CysN/CysC: B9057_14815; sulfate adenylyltransferase subunit 2: B9057_14810.
  Adenylyl sulfate => 3'-Phosphoadenylyl sulfate. ATP + Adenylyl sulfate <=> ADP + 3'-Phosphoadenylyl sulfate (R00509, EC 2.7.1.25). Catalysed by bifunctional enzyme CysN/CysC: B9057_14815.

[Modules complete in this genome]
  De novo purine biosynthesis, PRPP + glutamine => IMP (M00048)
  Adenine ribonucleotide biosynthesis, IMP => ADP,ATP (M00049)
  Guanine ribonucleotide biosynthesis, IMP => GDP,GTP (M00050)
  PRPP biosynthesis, ribose-5P => PRPP (M00005)
  Guanine ribonucleotide degradation, GMP => Urate (M00959)
  Adenine ribonucleotide degradation, AMP => Urate (M00958)
